One subsystem of AGORA2 Pirellula staleyi DSM 6068, a genome-scale metabolic model of Pirellula staleyi DSM 6068, version 2.01: 10 reactions and 9 genes.
Reactions are grouped by the subsystem they have in other AGORA2 strains.

reaction | equation | compartment | EC | gene rule | PMID
glutamate-1-semialdehyde aminotransferase | L-Glutamate 1-semialdehyde <=> 5-Amino-4-oxopentanoate | cytoplasm | 5.4.3.8 | PSTA_RS13845 | -
Porphobilinogen Synthase | 2 5-Amino-4-oxopentanoate => 2 H2O + H+ + Porphobilinogen | cytoplasm | 4.2.1.24 | PSTA_RS13840 | -
Hydroxymethylbilane Synthase | H2O + 4 Porphobilinogen => Hydroxymethylbilane + 4 Ammonium | cytoplasm | 2.5.1.61, 4.3.1.8 | PSTA_RS11585 | -
Uroporphyrinogen-Iii Synthase | Hydroxymethylbilane => H2O + Uroporphyrinogen III | cytoplasm | 4.2.1.75 | PSTA_RS22875 | -
Uroporphyrinogen Decarboxylase (Uroporphyrinogen Iii) | 4 H+ + Uroporphyrinogen III => 4 CO2 + Coproporphyrinogen III | cytoplasm | 4.1.1.37 | PSTA_RS00870 | -
Coproporphyrinogen Oxidase (O2 Required) | Coproporphyrinogen III + 2 H+ + O2 => 2 CO2 + 2 H2O + Protoporphyrinogen IX | cytoplasm | 1.3.3.3 | PSTA_RS00205 | -
protoporphyrin hydrolase | 3 O2 + 2 Protoporphyrinogen IX => 6 H2O + 2 Protoporphyrin | cytoplasm | 1.3.3.4 | PSTA_RS23135 | -
Ferrochelatase, Cytosol | Fe2+ + Protoporphyrin => 2 H+ + Protoheme | cytoplasm | - | PSTA_RS12020 | -
Heme O synthase | Farnesyl diphosphate + H2O + Protoheme => Heme O + Diphosphate | cytoplasm | 2.5.1.- | PSTA_RS14410 | -
uroporphyrinogen decarboxylase (uroporphyrinogen I) | UroporphyrinogenI + 4 H+ => 4 CO2 + Coproporphyrinogen I | cytoplasm | 4.1.1.37 | PSTA_RS00870 | -

Genes: PSTA_RS00205, PSTA_RS12020, PSTA_RS13845, PSTA_RS14410, PSTA_RS11585, PSTA_RS13840, PSTA_RS23135, PSTA_RS22875, PSTA_RS00870

Subsystem: Heme synthesis